EMBL GEMs Prevotella stercorea DSM 18206: Oxidative Phosphorylation
Organism: Prevotella stercorea DSM 18206
7 reactions and 8 genes.
The model file names no subsystems; reactions are grouped by the subsystem or pathway that their identifiers have in BiGG, VMH, KEGG or MetaCyc, so a group may be only a fragment of its pathway.

reaction | equation | compartment | EC | gene rule | PMID
Calcium transport via ABC system | ATP [cytosol] + H2O [cytosol] + Calcium [extracellular space] -> ADP [cytosol] + Calcium [cytosol] + H+ [cytosol] + Phosphate [cytosol] | several | 3.6.3.8 | HMPREF0673_RS03580 | -
Cytochrome oxidase bd (ubiquinol-8: 2 protons) | 2 H+ [cytosol] + 0.5 O2 [cytosol] + Ubiquinol-8 [cytosol] -> H2O [cytosol] + Ubiquinone-8 [cytosol] + 2 H+ [extracellular space] | several | - | HMPREF0673_RS01550 and HMPREF0673_RS01555 | -
Cytochrome oxidase bd (ubiquinol-8: 2 protons) (periplasm) | 2 H+ [cytosol] + 0.5 O2 [cytosol] + Ubiquinol-8 [cytosol] -> H2O [cytosol] + Ubiquinone-8 [cytosol] + 2 H+ [periplasm] | several | - | HMPREF0673_RS01550 and HMPREF0673_RS01555 | -
NADH dehydrogenase (menaquinone-8 & 0 protons) | H+ + Menaquinone 8 + NADH -> Menaquinol 8 + NAD+ | cytosol | - | HMPREF0673_RS12925 | -
NADH dehydrogenase (ubiquinone-8 ) | H+ + NADH + Ubiquinone-8 -> NAD+ + Ubiquinol-8 | cytosol | - | HMPREF0673_RS01855 or HMPREF0673_RS12925 | -
NADH dehydrogenase (demethylmenaquinone-8 & 0 protons) | 2-Demethylmenaquinone 8 + H+ + NADH -> 2-Demethylmenaquinol 8 + NAD+ | cytosol | - | HMPREF0673_RS12925 | -
Thioredoxin reductase (NADPH) | H+ + NADPH + Oxidized thioredoxin -> NADP+ + Reduced thioredoxin | cytosol | 1.8.1.9 | trxB or HMPREF0673_RS08070 or (trxA and trxB) | -

Genes: HMPREF0673_RS03580, HMPREF0673_RS01550, HMPREF0673_RS01555, HMPREF0673_RS12925, HMPREF0673_RS01855, trxB, HMPREF0673_RS08070, trxA